Path2Models BMID000000142733: Thiamine metabolism
Organism: Thielavia heterothallica (strain ATCC 42464 / BCRC 31852 / DSM 1799)
8 reactions and 4 genes.
The model assigns no subsystems; reactions are grouped by the KEGG pathway of their KEGG reaction, so a group may be only a fragment of its pathway. Arrows are two-way because the pipeline did not curate directions.

1. ATP:thiamine-diphosphate phosphotransferase, EC 2.7.4.15, 2.7.6.2
   Thiamin triphosphate + ADP <-> ATP + Thiamine diphosphate  (intracellular)
   Genes: MYCTH_2305592
   KEGG R00616

2. ATP:thiamine diphosphotransferase, EC 2.7.6.2
   H(+) + AMP + Thiamine diphosphate <-> ATP + Thiamine  (intracellular)
   Genes: MYCTH_2305592
   KEGG R00619

3. Thiamin-triphosphate phosphohydrolase, EC 3.6.1.28
   Thiamin triphosphate + H2O <-> H(+) + Thiamine diphosphate + phosphate  (intracellular)
   Genes: MYCTH_2305592
   KEGG R00618

4. L-cysteine:[ThiI] sulfurtransferase, EC 2.8.1.7
   L-cysteine zwitterion + [Enzyme]-cysteine <-> L-alanine zwitterion + [Enzyme]-S-sulfanylcysteine  (intracellular)
   Genes: MYCTH_2300189
   KEGG R07460

5. ATP:4-methyl-5-(2-hydroxyethyl)-thiazole 2-phosphotransferase, EC 2.7.1.50
   H(+) + ADP + 4-methyl-5-(2-phosphonatooxyethyl)thiazole(2-) <-> ATP + 5-(2-hydroxyethyl)-4-methylthiazole  (intracellular)
   Genes: MYCTH_2304176
   KEGG R04448

6. ATP:4-amino-2-methyl-5-phosphomethylpyrimidine phosphotransferase, EC 2.7.4.7
   2-Methyl-4-amino-5-hydroxymethylpyrimidine diphosphate + ADP <-> ATP + 4-amino-2-methyl-5-phosphonatomethylpyrimidine(2-)  (intracellular)
   Genes: MYCTH_2303459
   KEGG R04509

7. ATP:4-amino-5-hydroxymethyl-2-methylpyrimidine 5-phosphotransferase, EC 2.7.1.49
   H(+) + ADP + 4-amino-2-methyl-5-phosphonatomethylpyrimidine(2-) <-> ATP + 4-amino-5-hydroxymethyl-2-methylpyrimidine  (intracellular)
   Genes: MYCTH_2303459
   KEGG R03471

8. 2-methyl-4-amino-5-hydroxymethylpyrimidine-diphosphate:4-methyl-5-(2-phosphoethyl)-thiazole 2-methyl-4-aminopyridine-5-methenyltransferase, EC 2.5.1.3
   H(+) + 2-Methyl-4-amino-5-hydroxymethylpyrimidine diphosphate + 4-methyl-5-(2-phosphonatooxyethyl)thiazole(2-) <-> diphosphate(3-) + thiamine(1+) monophosphate(2-)  (intracellular)
   Genes: MYCTH_2304176
   KEGG R03223

Genes: MYCTH_2305592, MYCTH_2300189, MYCTH_2304176, MYCTH_2303459